One subsystem of EMBL GEMs Desulfosporosinus lacus DSM 15449, a genome-scale metabolic model of Desulfosporosinus lacus DSM 15449: 84 reactions and 70 genes.
The model file names no subsystems; reactions are grouped by the subsystem or pathway that their identifiers have in BiGG, VMH, KEGG or MetaCyc, so a group may be only a fragment of its pathway.

reaction | equation | compartment | EC | gene rule | PMID
2-dehydro-D-gluconate reductase (NADH) | H+ + NADH + 2-Dehydro-D-gluconate → D-Gluconate + NAD+ | cytosol | - | WP_073030959.1 | -
2-dehydro-D-gluconate reductase (NADPH) | H+ + NADPH + 2-Dehydro-D-gluconate → D-Gluconate + NADP+ | cytosol | 1.1.1.215 | WP_073030959.1 | -
2hh24dd hydratase | H2O + 2-Hydroxyhepta-2-4-dienedioate → 2,4-Dihydroxyhept-2-enedioate | cytosol | - | WP_073032846.1 | -
2,4-dihydroxyhept-2-ene-1,7-dioic acid aldolase | 2,4-Dihydroxyhept-2-enedioate → Pyruvate + Succinic semialdehyde | cytosol | 4.1.2.52 | - | -
Methylisocitrate lyase | Methylisocitrate ⇌ Pyruvate + Succinate | cytosol | 4.1.3.30 | WP_073031117.1 | -
3-oxoacid CoA-transferase (Succinyl-CoA: 3-methylbutanoate) | Succinyl-CoA + 3-Methylbutanoic acid ⇌ Succinate + Isovaleryl-CoA | cytosol | - | WP_073031195.1 | -
4-methyl-2-oxopentaoate dehydrogenase (ferredoxin) | 4-Methyl-2-oxopentanoate + CoA + Ferredoxin (oxidized form 4:2) ⇌ CO2 + H+ + Isovaleryl-CoA + Ferredoxin (reduced form 4:2) | cytosol | - | WP_073030299.1 and WP_073030300.1 and WP_073030301.1 and WP_073030302.1 | -
Butyraldehyde:ferredoxin oxidoreductase | Butanal + H2O + Ferredoxin (oxidized form 4:2) ⇌ Butyrate (n-C4:0) + 3 H+ + Ferredoxin (reduced form 4:2) | cytosol | - | WP_073031312.1 | -
Acetyl-CoA:butyrate-CoA transferase | Acetyl-CoA + Butyrate (n-C4:0) → Acetate + Butanoyl-CoA | cytosol | 2.8.3.8 | WP_073031199.1 and WP_073031200.1 | -
Pyruvate synthase | 2-Oxobutanoate + CoA + Ferredoxin (oxidized form 4:2) ⇌ CO2 + H+ + Propanoyl-CoA + Ferredoxin (reduced form 4:2) | cytosol | - | WP_073030299.1 and WP_073030300.1 and WP_073030301.1 and WP_073030302.1 | -
3-methyl-2-oxobutanoate dehydrogenase (ferredoxin) | 3-Methyl-2-oxobutanoate + CoA + Ferredoxin (oxidized form 4:2) ⇌ CO2 + H+ + Isobutyryl-CoA + Ferredoxin (reduced form 4:2) | cytosol | - | WP_073030299.1 and WP_073030300.1 and WP_073030301.1 and WP_073030302.1 | -
3-methyl-2-oxopentanoate dehydrogenase (ferredoxin) | (S)-3-Methyl-2-oxopentanoate + CoA + Ferredoxin (oxidized form 4:2) ⇌ CO2 + H+ + 2-Methylbutanoyl-CoA + Ferredoxin (reduced form 4:2) | cytosol | - | WP_073030299.1 and WP_073030300.1 and WP_073030301.1 and WP_073030302.1 | -
2-methylcitrate synthase | H2O + Oxaloacetate + Propanoyl-CoA → 2-Methylcitrate + CoA + H+ | cytosol | 2.3.3.5 | WP_073030890.1 | -
Propanoyl-CoA: succinate CoA-transferase | Propanoyl-CoA + Succinate → Propionate (n-C3:0) + Succinyl-CoA | cytosol | 2.8.3.1 | WP_073031048.1 | -
Acetate-CoA ligase (ADP-forming) | ATP + CoA + Propionate (n-C3:0) → ADP + Phosphate + Propanoyl-CoA | cytosol | 6.2.1.13 | - | -
Phosphate acetyltransferase | Phosphate + Propanoyl-CoA → CoA + Propanoyl phosphate | cytosol | 2.3.1.8 | WP_073033072.1 | -
Propionate kinase | ADP + Propanoyl phosphate ⇌ ATP + Propionate (n-C3:0) | cytosol | 2.7.2.15 | WP_073028253.1 | -
Acetyl-CoA:acetoacetyl-CoA transferase | Acetoacetate + Acetyl-CoA → Acetoacetyl-CoA + Acetate | cytosol | 2.8.3.8 | WP_073031199.1 and WP_073031200.1 | -
Alcohol dehydrogenase (methanol) | Methanol + NAD+ ⇌ Formaldehyde + H+ + NADH | cytosol | 1.1.1.244 | - | -
Alcohol dehydrogenase (glycerol) | D-Glyceraldehyde + H+ + NADH ⇌ Glycerol + NAD+ | cytosol | 1.1.1.72 | WP_073029631.1 | -
Glycerol kinase | ATP + Glycerol → ADP + Glycerol 3-phosphate + H+ | cytosol | 2.7.1.30 | WP_073027591.1 | -
Glycerol-3-phosphate dehydrogenase (NADP) | Glycerol 3-phosphate + NADP+ ⇌ Dihydroxyacetone phosphate + H+ + NADPH | cytosol | 1.1.1.94 | WP_073029701.1 | -
Alkaline phosphatase | Dihydroxyacetone phosphate + H2O → Dihydroxyacetone + Phosphate | cytosol | 3.1.3.2 | WP_073030493.1 | -
Tagatose-bisphosphate aldolase | D-Tagatose 1,6-biphosphate ⇌ Dihydroxyacetone phosphate + Glyceraldehyde 3-phosphate | cytosol | 4.1.2.40 | - | -
Glycerol-3-phosphatase | Glycerol 3-phosphate + H2O → Glycerol + Phosphate | cytosol | 3.1.3.21 | WP_073031313.1 | -
Alcohol dehydrogenase (butanol) | NAD+ + Butanol ⇌ Butanal + H+ + NADH | cytosol | 1.1.1, 1.1.1.- | WP_073029631.1 | -
Allantoate amidohydrolase | Allantoate + 2 H+ + 2 H2O → CO2 + 2 Ammonium + (-)-Ureidoglycolate | cytosol | 3.5.3.9 | WP_073027749.1 | -
Altronate hydrolase | D-Altronate → 2-Dehydro-3-deoxy-D-gluconate + H2O | cytosol | 4.2.1.7 | WP_073030957.1 or WP_073032751.1 | -
N-acetyl-D-mannosamine kinase | N-Acetyl-D-mannosamine + ATP → N-Acetyl-D-mannosamine 6-phosphate + ADP + H+ | cytosol | 2.7.1.60 | WP_073032748.1 | -
N-acetylmannosamine 6-phosphate epimerase | N-Acetyl-D-mannosamine 6-phosphate ⇌ N-Acetyl-D-glucosamine 6-phosphate | cytosol | 5.1.3.9 | - | -
N-acetylglucosamine-6-phosphate deacetylase | N-Acetyl-D-glucosamine 6-phosphate + H2O → Acetate + D-Glucosamine 6-phosphate | cytosol | 3.5.1.25 | WP_073032946.1 or WP_073033026.1 | -
Glucosamine-6-phosphate deaminase | D-Glucosamine 6-phosphate + H2O → D-Fructose 6-phosphate + Ammonium | cytosol | 3.5.99.6 | WP_073032944.1 | -
D-fructose 6-phosphate phosphatase | D-Fructose 6-phosphate + H2O → D-Fructose + Phosphate | cytosol | - | WP_073031313.1 | -
Hexokinase (D-fructose:ATP) | ATP + D-Fructose → ADP + D-Fructose 6-phosphate + H+ | cytosol | 2.7.1.4 | WP_084110543.1 | -
Mannose-6-phosphate isomerase | D-Mannose 6-phosphate ⇌ D-Fructose 6-phosphate | cytosol | 5.3.1.8 | WP_073032584.1 | -
L-fucose isomerase | D Arabinose ⇌ D-Ribulose | cytosol | 5.3.1.3 | WP_073028956.1 | -
L-arabinose isomerase | L-Arabinose ⇌ L-Ribulose | cytosol | 5.3.1.4 | - | -
L-ribulokinase (L-ribulose) | ATP + L-Ribulose → ADP + H+ + L-Ribulose 5-phosphate | cytosol | 2.7.1.16 | - | -
L-ribulose-phosphate 4-epimerase | L-Ribulose 5-phosphate ⇌ D-Xylulose 5-phosphate | cytosol | 5.1.3.4 | WP_073031549.1 | -
Arginine deiminase | L-Arginine + H2O → L-Citrulline + Ammonium | cytosol | 3.5.3.6 | WP_073027454.1 or WP_084110346.1 | -
3,5-cyclic-nucleotide phosphodiesterase | H2O + Cyclic diguanosine monophosphate → H+ + 5-Phosphoguanylyl(3->5)guanosine | cytosol | - | WP_073027202.1 or WP_073027779.1 or WP_073027804.1 or WP_073030331.1 or WP_073031152.1 or WP_073032473.1 or WP_084110388.1 or WP_084110545.1 | -
Deoxyribokinase | ATP + Deoxyribose → 2-Deoxy-D-ribose 5-phosphate + ADP + H+ | cytosol | 2.7.1.15 | WP_073030811.1 | -
Deoxyribose-phosphate aldolase | 2-Deoxy-D-ribose 5-phosphate → Acetaldehyde + Glyceraldehyde 3-phosphate | cytosol | 4.1.2.4 | WP_073028637.1 | -
Acetaldehyde:ferredoxin oxidoreductase | Acetaldehyde + H2O + Ferredoxin (oxidized form 4:2) → Acetate + 3 H+ + Ferredoxin (reduced form 4:2) | cytosol | - | WP_073031312.1 | -
Phosphopentomutase 2 (deoxyribose) | 2-Deoxy-D-ribose 1-phosphate ⇌ 2-Deoxy-D-ribose 5-phosphate | cytosol | 5.4.2.7 | WP_073030293.1 | -
Beta-fructofuranosidase | H2O + Sucrose 6-phosphate → D-Fructose + D-Glucose 6-phosphate | cytosol | 3.2.1.26 | WP_073032632.1 | -
Phosphoglucomutase | D-Glucose 1-phosphate ⇌ D-Glucose 6-phosphate | cytosol | 5.4.2.5 | WP_073027607.1 or WP_073033143.1 | -
Alpha,alpha-trehalose-phosphate synthase (UDP-forming) | D-Glucose 6-phosphate + UDPglucose → H+ + Alpha,alpha'-Trehalose 6-phosphate + UDP | cytosol | 2.4.1.15 | - | -
Trehalose-6-phosphate hydrolase | H2O + Alpha,alpha'-Trehalose 6-phosphate → D-Glucose 6-phosphate + D-Glucose | cytosol | 3.2.1.93 | WP_073033032.1 | -
Galactitol-1-phosphate dehydrogenase | Galactitol 1-phosphate + NAD+ ⇌ H+ + NADH + D-Tagatose 6-phosphate | cytosol | 1.1.1.251, 1.1.1. | - | -
Phosphofructokinase | ATP + D-Tagatose 6-phosphate → ADP + H+ + D-Tagatose 1,6-biphosphate | cytosol | 2.7.1.56 | WP_073029270.1 | -
Glucuronate isomerase (D-galacturonate) | D-Galacturonate ⇌ D-Tagaturonate | cytosol | 5.3.1.12 | - | -
Tagaturonate reductase | D-Altronate + NAD+ ⇌ H+ + NADH + D-Tagaturonate | cytosol | 1.1.1.58 | - | -
Hydroxypyruvate isomerase | Hydroxypyruvate ⇌ 2-Hydroxy-3-oxopropanoate | cytosol | 5.3.1.22 | WP_073028883.1 | -
Tartronate semialdehyde reductase | 2-Hydroxy-3-oxopropanoate + H+ + NADH ⇌ (R)-Glycerate + NAD+ | cytosol | 1.1.1.60 | WP_073028574.1 or WP_073030947.1 | -
Hydroxypyruvate reductase (NADH) | H+ + Hydroxypyruvate + NADH → (R)-Glycerate + NAD+ | cytosol | 1.1.1.81 | WP_073030959.1 or WP_073032605.1 | -
Hydroxypyruvate reductase (NADPH) | H+ + Hydroxypyruvate + NADPH → (R)-Glycerate + NADP+ | cytosol | 1.1.1.81 | WP_073030959.1 | -
Acetyl-CoA:hexanoate-CoA transferase | Acetyl-CoA + Hexanoate (n-C6:0) → Acetate + Hexanoyl-CoA (n-C6:0CoA) | cytosol | 2.8.3.8 | WP_073031199.1 and WP_073031200.1 | -
Ketoinositol reductase | Myo-Inositol + NADP+ ⇌ H+ + NADPH + 2-Inosose | cytosol | - | - | -
Methylmalonyl-CoA decarboxylase | H+ + (S)-Methylmalonyl-CoA → CO2 + Propanoyl-CoA | cytosol | 4.1.1.9 | - | -
2-Oxobutanoate formate lyase | 2-Oxobutanoate + CoA → Formate + Propanoyl-CoA | cytosol | 2.3.1.54 | (WP_052693037.1 and WP_084110389.1) or (WP_073027682.1 and WP_073027686.1) | -
Phenylacetate-CoA ligase | ATP + CoA + Phenylacetic acid → AMP + Phenylacetyl-CoA + Diphosphate | cytosol | 6.2.1.30 | WP_073029635.1 or WP_073029921.1 | -
Phosphoglycolate phosphatase | 2-Phosphoglycolate + H2O → Glycolate + Phosphate | cytosol | 3.1.3.18 | WP_073029712.1 or WP_073033454.1 | -
Glycolate oxidase | Glycolate + Menaquinone 8 → Glyoxylate + Menaquinol 8 | cytosol | - | WP_073029881.1 and WP_073030985.1 | -
Phosphomannomutase | D-Mannose 1-phosphate ⇌ D-Mannose 6-phosphate | cytosol | 5.4.2.8 | WP_073032584.1 or WP_084110204.1 | -
Mannose 6-phosphate phosphatase | H2O + D-Mannose 6-phosphate → D-Mannose + Phosphate | cytosol | - | WP_073031313.1 | -
Hexokinase (D-mannose:ATP) | ATP + D-Mannose → ADP + H+ + D-Mannose 6-phosphate | cytosol | 2.7.1.7 | WP_084110543.1 | -
Propanal:ferredoxin oxidoreductase | H2O + Propanal + Ferredoxin (oxidized form 4:2) → 3 H+ + Propionate (n-C3:0) + Ferredoxin (reduced form 4:2) | cytosol | - | WP_073031312.1 | -
Phosphopentomutase | Alpha-D-Ribose 1-phosphate ⇌ Alpha-D-Ribose 5-phosphate | cytosol | 5.4.2, 5.4.2.2, 5.4.2.7 | WP_073030293.1 | -
Ribose 5-phosphate phosphatase | H2O + Alpha-D-Ribose 5-phosphate → Phosphate + D-Ribose | cytosol | - | WP_073031313.1 | -
Ribokinase | ATP + D-Ribose → ADP + H+ + Alpha-D-Ribose 5-phosphate | cytosol | 2.7.1.15 | WP_073030811.1 | -
Sucrose hydrolyzing enzyme | H2O + Sucrose → D-Fructose + D-Glucose | cytosol | 3.2.1.48 | WP_073032632.1 or WP_073033032.1 | -
UDPglucose 4-epimerase | UDPglucose ⇌ UDPgalactose | cytosol | 5.1.3.2 | WP_073028102.1 or WP_073031798.1 or WP_073032582.1 | -
Xylose isomerase | D-Xylose ⇌ D-Xylulose | cytosol | 5.3.1.5 | - | -
Xylulokinase | ATP + D-Xylulose → ADP + H+ + D-Xylulose 5-phosphate | cytosol | 2.7.1.17 | WP_073030864.1 or WP_073032774.1 | -
Amylomaltase (maltotriose) | Maltose + Maltotriose → D-Glucose + Maltotetraose | cytosol | 2.4.1.25 | WP_073030165.1 | -
Amylomaltase (maltotetraose) | Maltose + Maltotetraose → D-Glucose + Maltopentaose | cytosol | 2.4.1.25 | WP_073030165.1 | -
Amylomaltase (maltopentaose) | Maltose + Maltopentaose → D-Glucose + Maltohexaose | cytosol | 2.4.1.25 | WP_073030165.1 | -
Amylomaltase (maltohexaose) | Maltose + Maltohexaose → D-Glucose + Maltoheptaose | cytosol | 2.4.1.25 | WP_073030165.1 | -
Maltodextrin glucosidase (maltoheptaose) | H2O + Maltoheptaose → D-Glucose + Maltohexaose | cytosol | 3.2.1.20 | WP_073033032.1 | -
Maltodextrin glucosidase (maltohexaose) | H2O + Maltohexaose → D-Glucose + Maltopentaose | cytosol | 3.2.1.20 | WP_073033032.1 | -
Maltodextrin glucosidase (maltopentaose) | H2O + Maltopentaose → D-Glucose + Maltotetraose | cytosol | 3.2.1.74 | WP_073033032.1 | -
Maltodextrin glucosidase (maltotetraose) | H2O + Maltotetraose → D-Glucose + Maltotriose | cytosol | - | WP_073033032.1 | -
Maltodextrin glucosidase (maltotriose) | H2O + Maltotriose → D-Glucose + Maltose | cytosol | 3.2.1.20 | WP_073033032.1 | -

Subsystem: Alternate Carbon Metabolism